Clusters of the STRING functional association network
Organism: Lactuca sativa
Each line gives the genes, then the name.

LSAT_3X51481, LSAT_1X68181, LSAT_7X116101, LSAT_2X57540, LSAT_1X76480 -> Mixed, incl. Cytoplasmic side of plasma membrane, and S-locus glycoprotein domain
LSAT_1X51960, LSAT_1X103761, LSAT_7X54081, LSAT_4X37741, LSAT_7X106901, LSAT_1X104440, LSAT_6X78461 -> Mixed, incl. Pattern recognition receptor signaling pathway, and Protein serine/threonine/tyrosine kinase activity
LSAT_3X100261, LSAT_5X54661, LSAT_1X89581, LSAT_1X27020, LSAT_8X57280, LSAT_0X33100 -> Mixed, incl. Phosphorylation of RNA polymerase II C-terminal domain, and Formin Homology 2 Domain
LSAT_8X153920, LSAT_2X119220, LSAT_9X23580, LSAT_4X169901, LSAT_1X89060 -> Mixed, incl. Phosphorylation of RNA polymerase II C-terminal domain, and Armadillo/beta-catenin-like repeats
LSAT_5X42521, LSAT_4X162500, LSAT_5X62941, LSAT_4X167221, LSAT_5X58161, LSAT_8X27081, LSAT_8X25860, LSAT_8X27040, LSAT_2X62621, LSAT_8X131260, LSAT_1X87740, LSAT_9X114860, LSAT_7X31340, LSAT_9X12641, LSAT_8X125540, LSAT_5X104861, LSAT_5X104901, LSAT_5X63420, LSAT_5X63520, LSAT_5X63500, LSAT_1X20100, LSAT_1X19380, LSAT_5X54000, LSAT_4X172281, LSAT_6X74900, LSAT_1X53400, LSAT_3X38200, LSAT_4X173121, LSAT_1X42641, LSAT_1X42701, LSAT_1X42741, LSAT_1X42621, LSAT_1X42841, LSAT_8X102701, LSAT_5X61840, LSAT_5X32021, LSAT_1X99500 -> Mixed, incl. Phloem protein 2, and S-locus receptor kinase, C-terminal
LSAT_5X42521, LSAT_4X162500, LSAT_5X62941, LSAT_4X167221, LSAT_5X58161, LSAT_8X27081, LSAT_8X25860, LSAT_2X62621, LSAT_8X131260, LSAT_1X87740, LSAT_9X114860, LSAT_7X31340, LSAT_9X12641, LSAT_5X104861, LSAT_5X104901, LSAT_5X63420, LSAT_5X63520, LSAT_5X63500, LSAT_1X20100, LSAT_1X19380, LSAT_5X54000, LSAT_4X172281, LSAT_3X38200, LSAT_1X42641, LSAT_1X42701, LSAT_1X42741, LSAT_1X42621, LSAT_1X42841, LSAT_8X102701, LSAT_5X61840, LSAT_5X32021, LSAT_1X99500 -> Mixed, incl. Phloem protein 2, and S-locus receptor kinase, C-terminal
LSAT_5X62941, LSAT_5X58161, LSAT_8X25860, LSAT_2X62621, LSAT_8X131260, LSAT_9X114860, LSAT_9X12641, LSAT_5X104861, LSAT_5X104901, LSAT_5X63520, LSAT_5X63500, LSAT_5X54000, LSAT_4X172281, LSAT_1X42701, LSAT_1X42741, LSAT_1X42621, LSAT_1X42841, LSAT_8X102701, LSAT_5X32021 -> Mixed, incl. Protein kinase, and Phloem protein 2
LSAT_5X62941, LSAT_5X58161, LSAT_2X62621, LSAT_8X131260, LSAT_9X114860, LSAT_9X12641, LSAT_5X104861, LSAT_5X104901, LSAT_5X63500, LSAT_1X42741, LSAT_1X42841, LSAT_5X32021 -> Mostly uncharacterized, incl. Thaumatin family, and Protein kinase
LSAT_2X62621, LSAT_9X12641, LSAT_5X104861, LSAT_1X42841, LSAT_5X32021 -> Mixed, incl. Protein kinase, and Receptor-like kinase WAK-like
LSAT_5X42521, LSAT_4X162500, LSAT_8X27081, LSAT_1X87740, LSAT_1X19380, LSAT_3X38200 -> Mixed, incl. LysM domain, and Malectin-like domain
LSAT_4X162541, LSAT_4X162681, LSAT_5X150741, LSAT_3X42141, LSAT_3X41680, LSAT_8X27141, LSAT_9X35121, LSAT_5X57381, LSAT_5X63541, LSAT_1X20740, LSAT_2X67061, LSAT_3X25621, LSAT_8X101181, LSAT_8X101061, LSAT_8X101081, LSAT_6X77321, LSAT_8X35781, LSAT_2X82341, LSAT_1X117861, LSAT_7X62620, LSAT_7X20200, LSAT_7X20220 -> Mixed, incl. Calcium-binding EGF-like domain, and Protein kinase
LSAT_4X162541, LSAT_5X150741, LSAT_3X41680, LSAT_8X27141, LSAT_9X35121, LSAT_5X57381, LSAT_5X63541, LSAT_1X20740, LSAT_2X67061, LSAT_3X25621, LSAT_8X101181, LSAT_8X101081, LSAT_6X77321, LSAT_8X35781, LSAT_1X117861, LSAT_7X62620, LSAT_7X20200 -> Mixed, incl. Calcium-binding EGF-like domain, and Protein kinase
LSAT_5X57381, LSAT_2X67061, LSAT_3X25621, LSAT_8X101181, LSAT_7X62620, LSAT_7X20200 -> Mixed, incl. Protein kinase, and Calcium-binding EGF-like domain
LSAT_5X150741, LSAT_8X27141, LSAT_5X63541, LSAT_1X20740, LSAT_8X101081, LSAT_6X77321, LSAT_8X35781 -> Mixed, incl. Calcium-binding EGF-like domain, and D-mannose binding lectin
LSAT_4X121141, LSAT_6X60760, LSAT_8X66600, LSAT_8X66640, LSAT_2X46341, LSAT_5X125020, LSAT_5X60361, LSAT_6X101301, LSAT_6X52060, LSAT_2X136020, LSAT_2X131140, LSAT_9X83300, LSAT_5X33240, LSAT_9X65321, LSAT_3X114641, LSAT_8X156340, LSAT_2X126320, LSAT_2X12261, LSAT_7X51800, LSAT_8X125800, LSAT_8X125780, LSAT_3X137140, LSAT_3X30900, LSAT_2X67440, LSAT_6X9881, LSAT_8X150301, LSAT_9X72921, LSAT_8X103640, LSAT_1X100720, LSAT_1X100681, LSAT_3X25800, LSAT_1X11920, LSAT_4X30320, LSAT_7X54881, LSAT_7X53840, LSAT_9X93401, LSAT_7X49561, LSAT_8X40760, LSAT_5X53060, LSAT_8X60761, LSAT_4X61541, LSAT_3X138261, LSAT_1X91420, LSAT_5X76141, LSAT_5X77240, LSAT_5X76161, LSAT_8X129201, LSAT_5X36420, LSAT_5X36401, LSAT_8X68541, LSAT_2X80001, LSAT_8X118000, LSAT_5X53001, LSAT_6X15261, LSAT_2X16301, LSAT_3X136641, LSAT_3X136681, LSAT_1X30780 -> Cytosolic tRNA aminoacylation, and Mitochondrial tRNA aminoacylation
LSAT_4X162681, LSAT_3X42141, LSAT_8X101061, LSAT_2X82341, LSAT_7X20220 -> Mixed, incl. Growth factor receptor cysteine-rich domain superfamily, and Receptor-like protein kinase FERONIA-like
LSAT_6X60760, LSAT_8X66600, LSAT_8X66640, LSAT_2X46341, LSAT_5X125020, LSAT_5X60361, LSAT_6X101301, LSAT_6X52060, LSAT_2X136020, LSAT_2X131140, LSAT_9X83300, LSAT_5X33240, LSAT_9X65321, LSAT_3X114641, LSAT_8X156340, LSAT_2X126320, LSAT_2X12261, LSAT_7X51800, LSAT_8X125800, LSAT_8X125780, LSAT_3X137140, LSAT_3X30900, LSAT_2X67440, LSAT_6X9881, LSAT_8X150301, LSAT_8X103640, LSAT_1X100681, LSAT_1X11920, LSAT_4X30320, LSAT_7X54881, LSAT_7X53840, LSAT_9X93401, LSAT_7X49561, LSAT_8X40760, LSAT_5X53060, LSAT_8X60761, LSAT_4X61541, LSAT_3X138261, LSAT_1X91420, LSAT_5X76141, LSAT_5X77240, LSAT_5X76161, LSAT_8X129201, LSAT_5X36420, LSAT_5X36401, LSAT_8X68541, LSAT_2X80001, LSAT_8X118000, LSAT_5X53001, LSAT_6X15261, LSAT_3X136641, LSAT_3X136681, LSAT_1X30780 -> Cytosolic tRNA aminoacylation, and Mitochondrial tRNA aminoacylation
LSAT_5X56320, LSAT_4X162700, LSAT_5X80600, LSAT_9X125121, LSAT_8X9241, LSAT_7X17901 -> Mixed, incl. AGC-kinase, C-terminal, and Malectin-like domain
LSAT_1X87900, LSAT_9X120221, LSAT_8X2701, LSAT_5X61540, LSAT_9X70501, LSAT_7X62820 -> Receptor-like protein kinase ANXUR1-like
LSAT_6X60760, LSAT_8X66600, LSAT_8X66640, LSAT_2X46341, LSAT_5X60361, LSAT_6X101301, LSAT_6X52060, LSAT_2X131140, LSAT_9X83300, LSAT_5X33240, LSAT_9X65321, LSAT_3X114641, LSAT_8X156340, LSAT_2X126320, LSAT_2X12261, LSAT_7X51800, LSAT_3X137140, LSAT_3X30900, LSAT_2X67440, LSAT_6X9881, LSAT_8X150301, LSAT_8X103640, LSAT_1X100681, LSAT_1X11920, LSAT_4X30320, LSAT_7X54881, LSAT_7X53840, LSAT_9X93401, LSAT_7X49561, LSAT_8X40760, LSAT_5X53060, LSAT_8X60761, LSAT_4X61541, LSAT_3X138261, LSAT_1X91420, LSAT_5X76141, LSAT_5X77240, LSAT_5X76161, LSAT_8X129201, LSAT_5X36420, LSAT_8X68541, LSAT_2X80001, LSAT_8X118000, LSAT_6X15261, LSAT_3X136641, LSAT_3X136681, LSAT_1X30780 -> Cytosolic tRNA aminoacylation
LSAT_6X60760, LSAT_8X66600, LSAT_8X66640, LSAT_2X46341, LSAT_5X60361, LSAT_6X101301, LSAT_6X52060, LSAT_2X131140, LSAT_9X83300, LSAT_5X33240, LSAT_9X65321, LSAT_8X156340, LSAT_2X126320, LSAT_2X12261, LSAT_7X51800, LSAT_3X137140, LSAT_3X30900, LSAT_6X9881, LSAT_8X150301, LSAT_8X103640, LSAT_1X100681, LSAT_7X54881, LSAT_7X53840, LSAT_9X93401, LSAT_7X49561, LSAT_8X40760, LSAT_5X53060, LSAT_8X60761, LSAT_4X61541, LSAT_3X138261, LSAT_1X91420, LSAT_5X76141, LSAT_5X77240, LSAT_5X76161, LSAT_8X129201, LSAT_5X36420, LSAT_8X68541, LSAT_2X80001, LSAT_3X136641, LSAT_3X136681, LSAT_1X30780 -> Cytosolic tRNA aminoacylation
LSAT_4X184741, LSAT_4X133341, LSAT_1X126320, LSAT_4X53520, LSAT_7X100460 -> Protein kinase domain, and Ethylene-activated signaling pathway
LSAT_2X131260, LSAT_2X62600, LSAT_7X115040, LSAT_1X7980, LSAT_2X129560, LSAT_0X34000 -> Mixed, incl. AGC-kinase, C-terminal, and Receptor-like cytosolic serine/threonine-protein kinase RBK1/2/STUNTED
LSAT_1X87801, LSAT_2X64621, LSAT_1X41121, LSAT_2X16200, LSAT_6X78421 -> Mixed, incl. PAS domain, and Formin Homology 2 Domain
LSAT_6X60760, LSAT_8X66640, LSAT_2X46341, LSAT_5X60361, LSAT_6X101301, LSAT_6X52060, LSAT_2X131140, LSAT_9X83300, LSAT_5X33240, LSAT_9X65321, LSAT_8X156340, LSAT_2X12261, LSAT_3X137140, LSAT_6X9881, LSAT_8X150301, LSAT_8X103640, LSAT_7X54881, LSAT_7X53840, LSAT_9X93401, LSAT_7X49561, LSAT_8X40760, LSAT_5X53060, LSAT_4X61541, LSAT_3X138261, LSAT_1X91420, LSAT_5X76141, LSAT_5X77240, LSAT_5X76161, LSAT_8X129201, LSAT_5X36420, LSAT_8X68541, LSAT_2X80001, LSAT_3X136641, LSAT_3X136681, LSAT_1X30780 -> Cytosolic tRNA aminoacylation
LSAT_1X16621, LSAT_1X25220, LSAT_6X77381, LSAT_8X47061, LSAT_3X109661 -> Phosphorylation of RNA polymerase II C-terminal domain, and Receptor-like protein kinase ANXUR1-like
LSAT_5X145661, LSAT_4X64081, LSAT_1X85181, LSAT_9X112541, LSAT_2X118001, LSAT_1X36260 -> Mixed, incl. Tyrosine-protein kinase, catalytic domain, and LEAF RUST 10 DISEASE-RESISTANCE LOCUS RECEPTOR-LIKE PROTEIN KINASE-like 1.1/1.2/1.3/1.4/1.5
LSAT_6X60760, LSAT_8X66640, LSAT_2X46341, LSAT_5X60361, LSAT_6X101301, LSAT_6X52060, LSAT_2X131140, LSAT_9X83300, LSAT_5X33240, LSAT_3X137140, LSAT_8X150301, LSAT_8X103640, LSAT_7X54881, LSAT_7X53840, LSAT_9X93401, LSAT_8X40760, LSAT_3X138261, LSAT_1X91420, LSAT_5X76141, LSAT_5X77240, LSAT_5X76161, LSAT_8X129201, LSAT_5X36420, LSAT_8X68541, LSAT_2X80001, LSAT_3X136681, LSAT_1X30780 -> Cytosolic tRNA aminoacylation
LSAT_3X42080, LSAT_3X41360, LSAT_3X41201, LSAT_3X41281, LSAT_3X41301, LSAT_3X28980, LSAT_1X83420, LSAT_4X155920, LSAT_2X117260, LSAT_3X62321, LSAT_7X18141, LSAT_7X18081 -> Mixed, incl. Recognition of pollen, and Rust resistance kinase Lr10
LSAT_3X41201, LSAT_1X83420, LSAT_2X117260, LSAT_3X62321, LSAT_7X18141 -> Mixed, incl. HIRAN domain, and Rust resistance kinase Lr10
LSAT_6X60760, LSAT_8X66640, LSAT_2X46341, LSAT_5X60361, LSAT_6X101301, LSAT_2X131140, LSAT_9X83300, LSAT_3X137140, LSAT_8X150301, LSAT_8X103640, LSAT_7X54881, LSAT_9X93401, LSAT_8X40760, LSAT_3X138261, LSAT_1X91420, LSAT_5X76141, LSAT_5X77240, LSAT_5X76161, LSAT_8X129201, LSAT_5X36420, LSAT_8X68541, LSAT_2X80001 -> Cytosolic tRNA aminoacylation
LSAT_1X2320, LSAT_2X46701, LSAT_1X51940, LSAT_5X52101, LSAT_9X17980, LSAT_2X43281, LSAT_6X48420, LSAT_1X84440, LSAT_3X60920, LSAT_3X60320, LSAT_8X87840, LSAT_3X98541, LSAT_5X61781, LSAT_3X108660, LSAT_3X108740, LSAT_1X86001, LSAT_2X95681, LSAT_6X65280, LSAT_1X105021 -> Mixed, incl. AGC-kinase, C-terminal, and Tyrosine-protein kinase, active site
LSAT_1X2320, LSAT_2X46701, LSAT_1X51940, LSAT_9X17980, LSAT_6X48420, LSAT_1X84440, LSAT_3X60920, LSAT_3X60320, LSAT_8X87840, LSAT_3X98541, LSAT_1X86001, LSAT_2X95681, LSAT_6X65280, LSAT_1X105021 -> Mixed, incl. AGC-kinase, C-terminal, and Pattern recognition receptor signaling pathway
LSAT_1X2320, LSAT_2X46701, LSAT_6X48420, LSAT_3X60920, LSAT_3X60320, LSAT_3X98541, LSAT_2X95681, LSAT_6X65280 -> Mixed, incl. Phosphorylation of RNA polymerase II C-terminal domain, and Tyrosine-protein kinase, active site
LSAT_6X60760, LSAT_2X46341, LSAT_5X60361, LSAT_6X101301, LSAT_8X40760, LSAT_1X91420, LSAT_5X76141, LSAT_5X77240, LSAT_5X36420, LSAT_8X68541 -> tRNA synthetases class I (M), and Glutamine-tRNA synthetase
LSAT_5X153281, LSAT_6X101680, LSAT_6X97980, LSAT_2X69761, LSAT_4X138421, LSAT_6X70541, LSAT_7X31301, LSAT_6X110580, LSAT_6X110661, LSAT_6X110620, LSAT_9X32241, LSAT_4X36180, LSAT_9X14241, LSAT_4X122821, LSAT_2X66701, LSAT_2X71120, LSAT_2X71220, LSAT_2X71240, LSAT_2X72581, LSAT_2X71320, LSAT_7X53981, LSAT_5X85801, LSAT_6X109261, LSAT_3X66521, LSAT_3X66961, LSAT_3X66941, LSAT_2X24081, LSAT_0X26320, LSAT_2X96380, LSAT_2X38000, LSAT_2X43461, LSAT_1X8480 -> Mixed, incl. Gnk2-homologous domain, and Tyrosine kinase, catalytic domain
LSAT_5X153281, LSAT_6X101680, LSAT_6X97980, LSAT_2X69761, LSAT_4X138421, LSAT_7X31301, LSAT_6X110580, LSAT_6X110661, LSAT_6X110620, LSAT_4X36180, LSAT_4X122821, LSAT_2X66701, LSAT_2X71120, LSAT_2X71220, LSAT_2X72581, LSAT_2X71320, LSAT_5X85801, LSAT_6X109261, LSAT_3X66521, LSAT_3X66961, LSAT_3X66941, LSAT_2X24081, LSAT_0X26320, LSAT_2X96380, LSAT_2X38000, LSAT_2X43461, LSAT_1X8480 -> Mixed, incl. Gnk2-homologous domain, and Tyrosine kinase, catalytic domain
LSAT_6X101301, LSAT_8X40760, LSAT_1X91420, LSAT_5X77240, LSAT_5X36420 -> tRNA synthetases class I (M)
LSAT_5X153281, LSAT_6X101680, LSAT_6X97980, LSAT_4X138421, LSAT_7X31301, LSAT_4X36180, LSAT_4X122821, LSAT_2X66701, LSAT_2X71320, LSAT_3X66521, LSAT_3X66961, LSAT_3X66941, LSAT_2X24081, LSAT_0X26320, LSAT_2X96380, LSAT_1X8480 -> Mixed, incl. Tyrosine kinase, catalytic domain, and Gnk2-homologous domain
LSAT_6X101680, LSAT_6X97980, LSAT_4X138421, LSAT_7X31301, LSAT_4X122821, LSAT_3X66521, LSAT_3X66961, LSAT_3X66941, LSAT_2X24081, LSAT_2X96380, LSAT_1X8480 -> Mixed, incl. Tyrosine kinase, catalytic domain, and Phosphorylation of RNA polymerase II C-terminal domain
